Nitrogen metabolism in Penaeus vannamei

Class: Energy metabolism. Proteins placed by automatic annotation (unreviewed entries).

Member: glutamate synthase (NADH) (EC 1.4.1.14). Genes: C7M84_023714 (A0A423U330)
  2 L-glutamate + NAD(+) = L-glutamine + 2-oxoglutarate + NADH + H(+) [RHEA:13753]
